Phospholipid metabolism in Mucilaginibacter ginsenosidivorans

Class: Lipid metabolism. Proteins placed by automatic annotation (unreviewed entries).

Member: acyl phosphate:glycerol-3-phosphate acyltransferase (EC 2.3.1.275). Genes: plsY (FRZ54_21275, A0A5B8V2G3)
  an acyl phosphate + sn-glycerol 3-phosphate = a 1-acyl-sn-glycero-3-phosphate + phosphate [RHEA:34075]
Member: phosphate acyltransferase (EC 2.3.1.274). Genes: plsX (FRZ54_01720, A0A5B8USG4)
  a fatty acyl-[ACP] + phosphate = an acyl phosphate + holo-[ACP] [RHEA:42292]
